A KEGG organism pathway
Organism: Candidatus Hydrogenisulfobacillus filiaventi (Prokaryotes > Bacteria > Clostridia > Hydrogenisulfobacillus)
The steps and any description are KEGG's general ones. This genome's genes are matched to them by orthology.

[Reaction sequence 1 (genes listed for only part of it)]
(1) D-Glucose 1-phosphate => UDP-glucose. Reaction R00289. No gene is listed for this step.
(2) UDP-glucose => UDP-6-sulfoquinovose. UDP-glucose + Sulfite <=> UDP-6-sulfoquinovose + H2O (R05775, EC 3.13.1.1). Catalysed by UDP-sulfoquinovose synthase: agl (R50_0584).
(3) UDP-6-sulfoquinovose + 1,2-Diacyl-sn-glycerol => Sulfoquinovosyldiacylglycerol. UDP-6-sulfoquinovose + 1,2-Diacyl-sn-glycerol <=> Sulfoquinovosyldiacylglycerol + UDP (R06867). Catalysed by sulfoquinovosyltransferase: mgtA (R50_2388).

[Further reactions]
(2R)-3-Sulfolactate <=> 3-Sulfopyruvate. (2R)-3-Sulfolactate + NAD+ <=> 3-Sulfopyruvate + NADH + H+ (R07136, EC 1.1.1.37). Catalysed by malate dehydrogenase: mdh (R50_0848).

This pathway is Sulfoquinovose metabolism - Candidatus Hydrogenisulfobacillus filiaventi.
KEGG pathway hfv00566
